Isoprenoid biosynthesis in Actinomyces naeslundii FDAARGOS 1037

Genome GCF_016127855.1 (Actinomycetota); 13 of 18 orthologous groups present.

- GlpA, Glycerol-3-phosphate dehydrogenase (COG0578; EC 1.1.5.3): I6H94_RS00140 (WP_076142700.1, 605 aa)
- GpsA, Glycerol-3-phosphate dehydrogenase (COG0240; EC 1.1.1.94): I6H94_RS11095 (WP_076071187.1, 350 aa)
- DAK1, Dihydroxyacetone kinase (COG2376; EC 2.7.1.29;EC 2.7.1.121): I6H94_RS00055 (WP_003784128.1, 219 aa), I6H94_RS00060 (WP_003784155.1, 338 aa), I6H94_RS02050 (WP_003785985.1, 226 aa)
- ERG12, Mevalonate kinase (COG1577; EC 2.7.1.36): I6H94_RS01790 (WP_003784638.1, 320 aa), I6H94_RS01800 (WP_003783947.1, 395 aa)
- MVD1, Mevalonate pyrophosphate decarboxylase (COG3407; EC 4.1.1.33): I6H94_RS01795 (WP_076072319.1, 343 aa)
- LldD, Isopentenyl-diphosphate delta-isomerase (COG1304; EC 5.3.3.2): I6H94_RS00200 (WP_003780722.1, 422 aa), I6H94_RS01805 (WP_003783962.1, 362 aa)
- Dxr, 1-deoxy-D-xylulose 5-phosphate reductoisomerase (COG0743; EC 1.1.1.267): I6H94_RS01835 (WP_003783926.1, 433 aa)
- IspA, Geranylgeranyl pyrophosphate synthase (COG0142; EC 2.5.1.10): I6H94_RS03815 (WP_003779910.1, 368 aa), I6H94_RS08135 (WP_050998452.1, 158 aa), I6H94_RS10265 (WP_003780414.1, 386 aa)
- IspD, 2-C-methyl-D-erythritol 4-phosphate cytidylyltransferase (COG1211; EC 2.7.7.60): I6H94_RS05165 (WP_003779387.1, 278 aa)
- IspE, 4-diphosphocytidyl-2-C-methyl-D-erythritol 2-phosphate synthase (COG1947; EC 2.7.1.148): I6H94_RS01045 (WP_043538780.1, 330 aa)
- IspF, 2-C-methyl-D-erythritol 2,4-cyclodiphosphate synthase (COG0245; EC 4.6.1.12): I6H94_RS07925 (WP_003784546.1, 208 aa)
- IspG, 4-hydroxy-3-methylbut-2-enyl diphosphate synthase IspG/GcpE (COG0821; EC 1.17.7.1;EC 1.17.7.3): I6H94_RS01825 (WP_003783958.1, 393 aa)
- IspH, 4-Hydroxy-3-methylbut-2-enyl diphosphate reductase IspH (COG0761; EC 1.17.7.4): I6H94_RS04475 (WP_171973403.1, 363 aa)
Not found in this genome: GldA (COG0371), PksG (COG3425), HMG1 (COG1257), ERG8 (COG3890), Idi (COG1443)
